# nrp2a+plxna3
Organism: Danio rerio

Ligands in cell-cell communication lists:
- sema3b: listed by CellChatDB; SEMA3 signalling; secreted signaling; PMID 27533782
- sema3bl: listed by CellChatDB; SEMA3 signalling; secreted signaling; PMID 27533782
- sema3c: listed by CellChatDB; SEMA3 signalling; secreted signaling; PMID 27533782
- sema3d (Semaphorin-3D): listed by CellChatDB; SEMA3 signalling; secreted signaling; PMID 27533782
- sema3fa: listed by CellChatDB; SEMA3 signalling; secreted signaling; PMID 27533782
- sema3fb: listed by CellChatDB; SEMA3 signalling; secreted signaling; PMID 27533782